Phospholipid metabolism in Herbidospora galbida

Class: Lipid metabolism. Proteins placed by automatic annotation (unreviewed entries).

Member: phosphate acyltransferase (EC 2.3.1.274). Genes: plsX (FDA94_26840, A0A4U3MBQ6)
  a fatty acyl-[ACP] + phosphate = an acyl phosphate + holo-[ACP] [RHEA:42292]
Other members. Genes: FDA94_30250 (A0A4U3M5P8), pgsA (FDA94_11575, A0A4U3MIL7)
